Galactose metabolism in Gordonibacter pamelaeae

Class: Carbohydrate metabolism. Proteins placed by automatic annotation (unreviewed entries).

Member: UDP-glucose 4-epimerase (EC 5.1.3.2). Genes: galE (C1877_12385, A0A369LY28)
  UDP-alpha-D-glucose = UDP-alpha-D-galactose [RHEA:22168]
